Organism: Melghirimyces algeriensis. Proteins placed by automatic annotation (unreviewed entries).

Sub-pathway: prephenate from chorismate
Step 1 of 1: chorismate mutase (EC 5.4.99.5). Genes: SAMN06264849_101575 (A0A521B6F7)
  chorismate = prephenate [RHEA:13897]

Pathway: prephenate biosynthesis (metabolic intermediate biosynthesis) in Melghirimyces algeriensis.
